Pathway: Protein export - Parabacteroides faecis
KEGG pathway pfai03060
Organism: Parabacteroides faecis (Prokaryotes > Bacteria > Bacteroidota > Parabacteroides)
Projected from a reference pathway through KEGG orthologs, so not all of it need apply to this organism.
Class: Genetic Information Processing > Folding, sorting and degradation

The protein export is the active transport of proteins from the cytoplasm to the exterior of the cell, or to the periplasmic compartment in Gram-negative bacteria. The sec dependent pathway is the general protein export system that transports newly synthesized proteins into or across the cell membrane. The translocation channel is formed from a conserved trimeric membrane protein complex, called the Sec61/SecY complex. The twin-arginine translocation (Tat) pathway is another protein transport system that transports folded proteins in bacteria, archaea, and chloroplasts. Many Tat systems comprise three functionally different membrane proteins, TatA, TatB, and TatC, but TatA and TatE seem to have overlapping functions, with TatA having by far the more important role.

## Genes
  secE (NXY11_26745): preprotein translocase subunit SecE [K03073]
  secG (NXY11_13710): preprotein translocase subunit SecG [K03075]
  secDF (NXY11_17270): protein translocase subunit SecDF [K12257]
  yajC (NXY11_13970): preprotein translocase subunit YajC [K03210]
  yidC (NXY11_02120): membrane protein insertase YidC [K03217]
  secA (NXY11_13810): preprotein translocase subunit SecA [K03070; EC 7.4.2.8]
  ffh (NXY11_00260): signal recognition particle protein [K03106; EC 3.6.5.4]
  ftsY (NXY11_08030): signal recognition particle-docking protein FtsY [K03110]
  tatA (NXY11_12260): twin-arginine translocase TatA/TatE family subunit [K03116]
  tatC (NXY11_12255): twin-arginine translocase subunit TatC [K03118]
  lepB (NXY11_12380): signal peptidase I [K03100; EC 3.4.21.89]
  lepB (NXY11_18495): signal peptidase I [K03100; EC 3.4.21.89]
  NXY11_20475: S26 family signal peptidase [K03100; EC 3.4.21.89]
  NXY11_14710: lipoprotein signal peptidase [K03101; EC 3.4.23.36]
